Organism: Sphaerisporangium krabiense. Proteins placed by automatic annotation (unreviewed entries).

Sub-pathway: UDP-N-acetyl-alpha-D-glucosamine from N-acetyl-alpha-D-glucosamine 1-phosphate
Step 1 of 1: UDP-N-acetylglucosamine diphosphorylase (EC 2.7.7.23); glucosamine-1-phosphate N-acetyltransferase (EC 2.3.1.157). Genes: glmU (BJ981_002949, A0A7W9DRC6)
  N-acetyl-alpha-D-glucosamine 1-phosphate + UTP + H(+) = UDP-N-acetyl-alpha-D-glucosamine + diphosphate [RHEA:13509]
  alpha-D-glucosamine 1-phosphate + acetyl-CoA = N-acetyl-alpha-D-glucosamine 1-phosphate + CoA + H(+) [RHEA:13725]

Pathway: UDP-N-acetyl-alpha-D-glucosamine biosynthesis (nucleotide-sugar biosynthesis) in Sphaerisporangium krabiense.
